Organism: Devosia riboflavina. Proteins placed by automatic annotation (unreviewed entries).

Sub-pathway: chorismate from D-erythrose 4-phosphate and phosphoenolpyruvate
Step 1 of 7: 3-deoxy-7-phosphoheptulonate synthase (EC 2.5.1.54). Genes: JP75_05980 (A0A087M4Z0)
  D-erythrose 4-phosphate + phosphoenolpyruvate + H2O = 7-phospho-2-dehydro-3-deoxy-D-arabino-heptonate + phosphate [RHEA:14717]
Step 2 of 7: 3-dehydroquinate synthase (EC 4.2.3.4). Genes: aroB (JP75_22070, A0A087LXA9)
  7-phospho-2-dehydro-3-deoxy-D-arabino-heptonate = 3-dehydroquinate + phosphate [RHEA:21968]
Step 3 of 7: 3-dehydroquinate dehydratase (EC 4.2.1.10). Genes: aroQ (JP75_07270, A0A087M4P1)
  3-dehydroquinate = 3-dehydroshikimate + H2O [RHEA:21096]
Step 4 of 7: shikimate dehydrogenase (NADP(+)) (EC 1.1.1.25). Genes: aroE (JP75_16225, A0A087LZT8)
  shikimate + NADP(+) = 3-dehydroshikimate + NADPH + H(+) [RHEA:17737]
Step 5 of 7: shikimate kinase (EC 2.7.1.71). Genes: aroK (JP75_22065, A0A087LXA8)
  shikimate + ATP = 3-phosphoshikimate + ADP + H(+) [RHEA:13121]
Step 6 of 7: 3-phosphoshikimate 1-carboxyvinyltransferase (EC 2.5.1.19). Genes: aroA (JP75_02240, A0A087M699)
  3-phosphoshikimate + phosphoenolpyruvate = 5-O-(1-carboxyvinyl)-3-phosphoshikimate + phosphate [RHEA:21256]
Step 7 of 7: chorismate synthase (EC 4.2.3.5). Genes: aroC (JP75_10915, A0A087M2J1)
  5-O-(1-carboxyvinyl)-3-phosphoshikimate = chorismate + phosphate [RHEA:21020]

Pathway: chorismate biosynthesis (metabolic intermediate biosynthesis) in Devosia riboflavina.
